Pathway: Styrene degradation - Billgrantia antri
KEGG pathway hsv00643
Organism: Billgrantia antri (Prokaryotes > Bacteria > other Gammaproteobacteria > Billgrantia)
Derived from the reference map by orthology, which does not show that the pathway is active here.
Class: Metabolism > Xenobiotics biodegradation and metabolism

[Reactions]
Homogentisate => 4-Maleylacetoacetate. Homogentisate + Oxygen <=> 4-Maleylacetoacetate (R02519, EC 1.13.11.5). Catalysed by homogentisate 1,2-dioxygenase: HNO53_00340.
4-Maleylacetoacetate <=> 4-Fumarylacetoacetate (R03181, EC 5.2.1.2). Catalysed by maleylacetoacetate isomerase: maiA (HNO53_00330).
4-Fumarylacetoacetate => Fumarate + Acetoacetate. Acetoacetate + Fumarate <=> 4-Fumarylacetoacetate + H2O (R01364, EC 3.7.1.2). Catalysed by fumarylacetoacetate (FAA) hydrolase: HNO53_00335.
Acrylic acid => Propenoyl-CoA. Acetyl-CoA + Acrylic acid <=> Acetate + Propenoyl-CoA (R05509, EC 2.8.3.12). Catalysed by glutaconate CoA-transferase, subunit A: HNO53_19415; glutaconate CoA-transferase, subunit B: HNO53_19410.
Lactoyl-CoA => (S)-Lactate. Lactoyl-CoA + Acetate <=> (S)-Lactate + Acetyl-CoA (R05508, EC 2.8.3.1). Catalysed by propionate CoA-transferase: HNO53_19270.
Acrylamide => Acrylic acid. Acrylic acid + Ammonia <=> Acrylamide + H2O (R05551, EC 3.5.1.4). Catalysed by amidase: HNO53_15510.
2-Phenylacetamide => Phenylacetic acid. 2-Phenylacetamide + H2O <=> Phenylacetic acid + Ammonia (R02540, EC 3.5.1.4). Catalysed by amidase: HNO53_15510.
